MapolyY_B0017 targets (part 1 of 2)
Marchantia polymorpha, PlantRegMap

Family: BBR-BPC
Method: promoter scan with the factor's binding motif, no further support

Genes with the motif in their promoter (2624):
Mapoly0001s0017, Mapoly0001s0028, Mapoly0001s0031, Mapoly0001s0033, Mapoly0001s0034, Mapoly0001s0038, Mapoly0001s0041, Mapoly0001s0043, Mapoly0001s0045, Mapoly0001s0059, Mapoly0001s0060, Mapoly0001s0061, Mapoly0001s0065, Mapoly0001s0068, Mapoly0001s0070, Mapoly0001s0072, Mapoly0001s0089, Mapoly0001s0102, Mapoly0001s0103, Mapoly0001s0110, Mapoly0001s0116, Mapoly0001s0122, Mapoly0001s0124, Mapoly0001s0134, Mapoly0001s0147,
Mapoly0001s0148, Mapoly0001s0173, Mapoly0001s0186, Mapoly0001s0199, Mapoly0001s0203, Mapoly0001s0206, Mapoly0001s0222, Mapoly0001s0227, Mapoly0001s0228, Mapoly0001s0242, Mapoly0001s0259, Mapoly0001s0260, Mapoly0001s0277, Mapoly0001s0280, Mapoly0001s0284, Mapoly0001s0292, Mapoly0001s0298, Mapoly0001s0303, Mapoly0001s0321, Mapoly0001s0339, Mapoly0001s0342, Mapoly0001s0343, Mapoly0001s0346, Mapoly0001s0352, Mapoly0001s0361,
Mapoly0001s0371, Mapoly0001s0383, Mapoly0001s0398, Mapoly0001s0407, Mapoly0001s0408, Mapoly0001s0418, Mapoly0001s0426, Mapoly0001s0427, Mapoly0001s0444, Mapoly0001s0454, Mapoly0001s0462, Mapoly0001s0464, Mapoly0001s0465, Mapoly0001s0480, Mapoly0001s0489, Mapoly0001s0490, Mapoly0001s0501, Mapoly0001s0522, Mapoly0001s0539, Mapoly0001s0542, Mapoly0001s0564, Mapoly0001s0568, Mapoly0002s0004, Mapoly0002s0006, Mapoly0002s0011,
Mapoly0002s0014, Mapoly0002s0033, Mapoly0002s0035, Mapoly0002s0045, Mapoly0002s0053, Mapoly0002s0074, Mapoly0002s0078, Mapoly0002s0080, Mapoly0002s0085, Mapoly0002s0089, Mapoly0002s0090, Mapoly0002s0097, Mapoly0002s0098, Mapoly0002s0099, Mapoly0002s0100, Mapoly0002s0102, Mapoly0002s0111, Mapoly0002s0120, Mapoly0002s0124, Mapoly0002s0125, Mapoly0002s0126, Mapoly0002s0142, Mapoly0002s0143, Mapoly0002s0164, Mapoly0002s0173,
Mapoly0002s0175, Mapoly0002s0182, Mapoly0002s0187, Mapoly0002s0191, Mapoly0002s0198, Mapoly0002s0199, Mapoly0002s0204, Mapoly0002s0208, Mapoly0002s0211, Mapoly0002s0214, Mapoly0002s0223, Mapoly0002s0243, Mapoly0002s0257, Mapoly0002s0262, Mapoly0002s0264, Mapoly0002s0267, Mapoly0002s0276, Mapoly0002s0294, Mapoly0002s0297, Mapoly0002s0305, Mapoly0002s0328, Mapoly0002s0337, Mapoly0002s0340, Mapoly0002s0342, Mapoly0002s0344,
Mapoly0003s0009, Mapoly0003s0011, Mapoly0003s0022, Mapoly0003s0033, Mapoly0003s0037, Mapoly0003s0044, Mapoly0003s0048, Mapoly0003s0049, Mapoly0003s0054, Mapoly0003s0056, Mapoly0003s0062, Mapoly0003s0065, Mapoly0003s0067, Mapoly0003s0069, Mapoly0003s0070, Mapoly0003s0077, Mapoly0003s0081, Mapoly0003s0082, Mapoly0003s0117, Mapoly0003s0125, Mapoly0003s0143, Mapoly0003s0177, Mapoly0003s0178, Mapoly0003s0185, Mapoly0003s0190,
Mapoly0003s0202, Mapoly0003s0204, Mapoly0003s0206, Mapoly0003s0215, Mapoly0003s0231, Mapoly0003s0232, Mapoly0003s0241, Mapoly0003s0245, Mapoly0003s0252, Mapoly0003s0253, Mapoly0003s0258, Mapoly0003s0271, Mapoly0003s0272, Mapoly0003s0275, Mapoly0003s0279, Mapoly0003s0293, Mapoly0003s0294, Mapoly0003s0313, Mapoly0004s0006, Mapoly0004s0007, Mapoly0004s0036, Mapoly0004s0037, Mapoly0004s0043, Mapoly0004s0044, Mapoly0004s0050,
Mapoly0004s0055, Mapoly0004s0059, Mapoly0004s0065, Mapoly0004s0068, Mapoly0004s0070, Mapoly0004s0074, Mapoly0004s0108, Mapoly0004s0109, Mapoly0004s0112, Mapoly0004s0125, Mapoly0004s0129, Mapoly0004s0130, Mapoly0004s0139, Mapoly0004s0147, Mapoly0004s0153, Mapoly0004s0167, Mapoly0004s0191, Mapoly0004s0197, Mapoly0004s0198, Mapoly0004s0199, Mapoly0004s0206, Mapoly0004s0228, Mapoly0004s0236, Mapoly0004s0240, Mapoly0004s0242,
Mapoly0004s0244, Mapoly0004s0245, Mapoly0004s0249, Mapoly0004s0251, Mapoly0004s0264, Mapoly0004s0273, Mapoly0004s0274, Mapoly0004s0276, Mapoly0004s0282, Mapoly0004s0286, Mapoly0004s0302, Mapoly0004s0303, Mapoly0004s0308, Mapoly0005s0020, Mapoly0005s0024, Mapoly0005s0028, Mapoly0005s0029, Mapoly0005s0030, Mapoly0005s0033, Mapoly0005s0034, Mapoly0005s0036, Mapoly0005s0037, Mapoly0005s0040, Mapoly0005s0041, Mapoly0005s0047,
Mapoly0005s0053, Mapoly0005s0057, Mapoly0005s0061, Mapoly0005s0062, Mapoly0005s0064, Mapoly0005s0070, Mapoly0005s0073, Mapoly0005s0077, Mapoly0005s0084, Mapoly0005s0086, Mapoly0005s0091, Mapoly0005s0092, Mapoly0005s0100, Mapoly0005s0102, Mapoly0005s0104, Mapoly0005s0106, Mapoly0005s0113, Mapoly0005s0121, Mapoly0005s0122, Mapoly0005s0127, Mapoly0005s0128, Mapoly0005s0137, Mapoly0005s0151, Mapoly0005s0152, Mapoly0005s0154,
Mapoly0005s0155, Mapoly0005s0159, Mapoly0005s0163, Mapoly0005s0164, Mapoly0005s0168, Mapoly0005s0169, Mapoly0005s0170, Mapoly0005s0172, Mapoly0005s0178, Mapoly0005s0179, Mapoly0005s0180, Mapoly0005s0187, Mapoly0005s0192, Mapoly0005s0197, Mapoly0005s0201, Mapoly0005s0213, Mapoly0005s0226, Mapoly0005s0238, Mapoly0005s0239, Mapoly0005s0242, Mapoly0005s0243, Mapoly0005s0244, Mapoly0005s0246, Mapoly0005s0248, Mapoly0005s0249,
Mapoly0005s0250, Mapoly0005s0252, Mapoly0005s0253, Mapoly0005s0258, Mapoly0005s0285, Mapoly0005s0287, Mapoly0006s0008, Mapoly0006s0011, Mapoly0006s0017, Mapoly0006s0022, Mapoly0006s0025, Mapoly0006s0026, Mapoly0006s0027, Mapoly0006s0031, Mapoly0006s0033, Mapoly0006s0042, Mapoly0006s0052, Mapoly0006s0056, Mapoly0006s0061, Mapoly0006s0062, Mapoly0006s0069, Mapoly0006s0073, Mapoly0006s0075, Mapoly0006s0079, Mapoly0006s0081,
Mapoly0006s0085, Mapoly0006s0098, Mapoly0006s0108, Mapoly0006s0110, Mapoly0006s0111, Mapoly0006s0118, Mapoly0006s0128, Mapoly0006s0129, Mapoly0006s0140, Mapoly0006s0142, Mapoly0006s0149, Mapoly0006s0150, Mapoly0006s0151, Mapoly0006s0177, Mapoly0006s0180, Mapoly0006s0192, Mapoly0006s0221, Mapoly0006s0223, Mapoly0006s0226, Mapoly0006s0229, Mapoly0006s0237, Mapoly0006s0238, Mapoly0006s0240, Mapoly0006s0264, Mapoly0006s0268,
Mapoly0006s0294, Mapoly0006s0299, Mapoly0006s0310, Mapoly0007s0011, Mapoly0007s0013, Mapoly0007s0031, Mapoly0007s0041, Mapoly0007s0042, Mapoly0007s0058, Mapoly0007s0064, Mapoly0007s0067, Mapoly0007s0072, Mapoly0007s0081, Mapoly0007s0094, Mapoly0007s0096, Mapoly0007s0098, Mapoly0007s0103, Mapoly0007s0107, Mapoly0007s0115, Mapoly0007s0116, Mapoly0007s0117, Mapoly0007s0129, Mapoly0007s0139, Mapoly0007s0153, Mapoly0007s0164,
Mapoly0007s0168, Mapoly0007s0172, Mapoly0007s0221, Mapoly0007s0224, Mapoly0007s0240, Mapoly0007s0247, Mapoly0007s0249, Mapoly0007s0258, Mapoly0007s0279, Mapoly0008s0001, Mapoly0008s0013, Mapoly0008s0022, Mapoly0008s0024, Mapoly0008s0027, Mapoly0008s0031, Mapoly0008s0034, Mapoly0008s0068, Mapoly0008s0106, Mapoly0008s0113, Mapoly0008s0119, Mapoly0008s0123, Mapoly0008s0131, Mapoly0008s0135, Mapoly0008s0136, Mapoly0008s0138,
Mapoly0008s0139, Mapoly0008s0147, Mapoly0008s0158, Mapoly0008s0164, Mapoly0008s0179, Mapoly0008s0180, Mapoly0008s0183, Mapoly0008s0196, Mapoly0008s0213, Mapoly0008s0216, Mapoly0008s0224, Mapoly0008s0225, Mapoly0008s0226, Mapoly0008s0227, Mapoly0008s0229, Mapoly0008s0233, Mapoly0008s0243, Mapoly0008s0248, Mapoly0008s0250, Mapoly0008s0253, Mapoly0008s0258, Mapoly0008s0269, Mapoly0009s0005, Mapoly0009s0019, Mapoly0009s0028,
Mapoly0009s0030, Mapoly0009s0031, Mapoly0009s0034, Mapoly0009s0042, Mapoly0009s0048, Mapoly0009s0060, Mapoly0009s0061, Mapoly0009s0069, Mapoly0009s0080, Mapoly0009s0083, Mapoly0009s0108, Mapoly0009s0110, Mapoly0009s0118, Mapoly0009s0122, Mapoly0009s0124, Mapoly0009s0135, Mapoly0009s0158, Mapoly0009s0172, Mapoly0009s0196, Mapoly0009s0197, Mapoly0009s0200, Mapoly0009s0207, Mapoly0009s0223, Mapoly0009s0228, Mapoly0009s0230,
Mapoly0009s0245, Mapoly0010s0016, Mapoly0010s0040, Mapoly0010s0043, Mapoly0010s0057, Mapoly0010s0062, Mapoly0010s0065, Mapoly0010s0104, Mapoly0010s0134, Mapoly0010s0149, Mapoly0010s0156, Mapoly0010s0163, Mapoly0010s0164, Mapoly0010s0165, Mapoly0010s0177, Mapoly0010s0181, Mapoly0010s0200, Mapoly0010s0201, Mapoly0010s0214, Mapoly0010s0216, Mapoly0011s0011, Mapoly0011s0030, Mapoly0011s0058, Mapoly0011s0065, Mapoly0011s0080,
Mapoly0011s0101, Mapoly0011s0121, Mapoly0011s0129, Mapoly0011s0131, Mapoly0011s0134, Mapoly0011s0147, Mapoly0011s0150, Mapoly0011s0151, Mapoly0011s0152, Mapoly0011s0159, Mapoly0011s0161, Mapoly0011s0170, Mapoly0011s0182, Mapoly0011s0183, Mapoly0011s0188, Mapoly0011s0192, Mapoly0011s0195, Mapoly0011s0197, Mapoly0011s0208, Mapoly0011s0214, Mapoly0011s0218, Mapoly0011s0219, Mapoly0012s0001, Mapoly0012s0014, Mapoly0012s0035,
Mapoly0012s0039, Mapoly0012s0043, Mapoly0012s0047, Mapoly0012s0051, Mapoly0012s0082, Mapoly0012s0089, Mapoly0012s0093, Mapoly0012s0103, Mapoly0012s0104, Mapoly0012s0106, Mapoly0012s0108, Mapoly0012s0121, Mapoly0012s0125, Mapoly0012s0128, Mapoly0012s0139, Mapoly0012s0149, Mapoly0012s0162, Mapoly0012s0172, Mapoly0012s0174, Mapoly0012s0175, Mapoly0012s0189, Mapoly0012s0193, Mapoly0012s0201, Mapoly0012s0202, Mapoly0012s0206,
Mapoly0013s0006, Mapoly0013s0009, Mapoly0013s0012, Mapoly0013s0017, Mapoly0013s0037, Mapoly0013s0054, Mapoly0013s0068, Mapoly0013s0079, Mapoly0013s0080, Mapoly0013s0088, Mapoly0013s0091, Mapoly0013s0092, Mapoly0013s0114, Mapoly0013s0134, Mapoly0013s0141, Mapoly0013s0145, Mapoly0013s0159, Mapoly0013s0172, Mapoly0013s0175, Mapoly0013s0182, Mapoly0013s0183, Mapoly0013s0184, Mapoly0013s0186, Mapoly0013s0205, Mapoly0014s0008,
Mapoly0014s0014, Mapoly0014s0021, Mapoly0014s0023, Mapoly0014s0027, Mapoly0014s0036, Mapoly0014s0044, Mapoly0014s0055, Mapoly0014s0056, Mapoly0014s0059, Mapoly0014s0068, Mapoly0014s0071, Mapoly0014s0086, Mapoly0014s0093, Mapoly0014s0095, Mapoly0014s0104, Mapoly0014s0117, Mapoly0014s0129, Mapoly0014s0130, Mapoly0014s0131, Mapoly0014s0149, Mapoly0014s0150, Mapoly0014s0153, Mapoly0014s0155, Mapoly0014s0156, Mapoly0014s0157,
Mapoly0014s0158, Mapoly0014s0164, Mapoly0014s0165, Mapoly0014s0170, Mapoly0014s0171, Mapoly0014s0184, Mapoly0014s0188, Mapoly0014s0195, Mapoly0014s0198, Mapoly0014s0202, Mapoly0014s0211, Mapoly0014s0213, Mapoly0014s0219, Mapoly0014s0221, Mapoly0014s0224, Mapoly0015s0003, Mapoly0015s0010, Mapoly0015s0016, Mapoly0015s0017, Mapoly0015s0028, Mapoly0015s0029, Mapoly0015s0048, Mapoly0015s0063, Mapoly0015s0078, Mapoly0015s0091,
Mapoly0015s0104, Mapoly0015s0110, Mapoly0015s0111, Mapoly0015s0113, Mapoly0015s0116, Mapoly0015s0118, Mapoly0015s0120, Mapoly0015s0123, Mapoly0015s0124, Mapoly0015s0125, Mapoly0015s0129, Mapoly0015s0140, Mapoly0015s0143, Mapoly0015s0146, Mapoly0015s0158, Mapoly0015s0179, Mapoly0015s0189, Mapoly0015s0193, Mapoly0015s0197, Mapoly0016s0015, Mapoly0016s0017, Mapoly0016s0019, Mapoly0016s0029, Mapoly0016s0054, Mapoly0016s0066,
Mapoly0016s0067, Mapoly0016s0083, Mapoly0016s0085, Mapoly0016s0086, Mapoly0016s0149, Mapoly0016s0151, Mapoly0016s0152, Mapoly0016s0154, Mapoly0016s0157, Mapoly0016s0161, Mapoly0016s0180, Mapoly0016s0203, Mapoly0017s0008, Mapoly0017s0023, Mapoly0018s0021, Mapoly0018s0027, Mapoly0019s0003, Mapoly0019s0010, Mapoly0019s0012, Mapoly0019s0013, Mapoly0019s0023, Mapoly0019s0024, Mapoly0019s0025, Mapoly0019s0028, Mapoly0019s0031,
Mapoly0019s0033, Mapoly0019s0045, Mapoly0019s0047, Mapoly0019s0048, Mapoly0019s0066, Mapoly0019s0068, Mapoly0019s0071, Mapoly0019s0072, Mapoly0019s0089, Mapoly0019s0096, Mapoly0019s0097, Mapoly0019s0104, Mapoly0019s0107, Mapoly0019s0126, Mapoly0019s0146, Mapoly0019s0158, Mapoly0019s0159, Mapoly0019s0165, Mapoly0019s0169, Mapoly0019s0178, Mapoly0019s0179, Mapoly0019s0185, Mapoly0020s0008, Mapoly0020s0010, Mapoly0020s0011,
Mapoly0020s0012, Mapoly0020s0014, Mapoly0020s0026, Mapoly0020s0038, Mapoly0020s0039, Mapoly0020s0042, Mapoly0020s0043, Mapoly0020s0075, Mapoly0020s0077, Mapoly0020s0086, Mapoly0020s0092, Mapoly0020s0101, Mapoly0020s0107, Mapoly0020s0112, Mapoly0020s0113, Mapoly0020s0118, Mapoly0020s0145, Mapoly0020s0148, Mapoly0020s0158, Mapoly0021s0005, Mapoly0021s0016, Mapoly0021s0029, Mapoly0021s0035, Mapoly0021s0044, Mapoly0021s0046,
Mapoly0021s0055, Mapoly0021s0059, Mapoly0021s0067, Mapoly0021s0072, Mapoly0021s0076, Mapoly0021s0079, Mapoly0021s0082, Mapoly0021s0084, Mapoly0021s0098, Mapoly0021s0100, Mapoly0021s0104, Mapoly0021s0105, Mapoly0021s0106, Mapoly0021s0108, Mapoly0021s0120, Mapoly0021s0121, Mapoly0021s0134, Mapoly0021s0153, Mapoly0022s0014, Mapoly0022s0017, Mapoly0022s0024, Mapoly0022s0031, Mapoly0022s0032, Mapoly0022s0036, Mapoly0022s0037,
Mapoly0022s0040, Mapoly0022s0057, Mapoly0022s0067, Mapoly0022s0069, Mapoly0022s0076, Mapoly0022s0077, Mapoly0022s0079, Mapoly0022s0091, Mapoly0022s0094, Mapoly0022s0101, Mapoly0022s0113, Mapoly0022s0120, Mapoly0022s0136, Mapoly0022s0138, Mapoly0022s0141, Mapoly0022s0142, Mapoly0022s0149, Mapoly0022s0150, Mapoly0022s0153, Mapoly0022s0154, Mapoly0022s0158, Mapoly0022s0163, Mapoly0022s0182, Mapoly0022s0183, Mapoly0022s0184,
Mapoly0023s0029, Mapoly0023s0030, Mapoly0023s0040, Mapoly0023s0041, Mapoly0023s0045, Mapoly0023s0046, Mapoly0023s0052, Mapoly0023s0057, Mapoly0023s0068, Mapoly0023s0073, Mapoly0023s0088, Mapoly0023s0089, Mapoly0023s0090, Mapoly0023s0091, Mapoly0023s0093, Mapoly0023s0096, Mapoly0023s0097, Mapoly0023s0111, Mapoly0023s0118, Mapoly0023s0136, Mapoly0023s0139, Mapoly0023s0143, Mapoly0023s0151, Mapoly0023s0154, Mapoly0023s0171,
Mapoly0024s0012, Mapoly0024s0014, Mapoly0024s0028, Mapoly0024s0031, Mapoly0024s0032, Mapoly0024s0046, Mapoly0024s0049, Mapoly0024s0058, Mapoly0024s0061, Mapoly0024s0068, Mapoly0024s0092, Mapoly0024s0094, Mapoly0024s0095, Mapoly0024s0106, Mapoly0024s0107, Mapoly0024s0127, Mapoly0024s0136, Mapoly0024s0141, Mapoly0025s0010, Mapoly0025s0020, Mapoly0025s0025, Mapoly0025s0032, Mapoly0025s0033, Mapoly0025s0034, Mapoly0025s0040,
Mapoly0025s0041, Mapoly0025s0042, Mapoly0025s0043, Mapoly0025s0052, Mapoly0025s0078, Mapoly0025s0082, Mapoly0025s0126, Mapoly0025s0130, Mapoly0025s0133, Mapoly0025s0135, Mapoly0025s0139, Mapoly0026s0006, Mapoly0026s0018, Mapoly0026s0022, Mapoly0026s0036, Mapoly0026s0040, Mapoly0026s0045, Mapoly0026s0050, Mapoly0026s0052, Mapoly0026s0054, Mapoly0026s0062, Mapoly0026s0069, Mapoly0026s0070, Mapoly0026s0071, Mapoly0026s0081,
Mapoly0026s0087, Mapoly0026s0092, Mapoly0026s0093, Mapoly0026s0108, Mapoly0026s0124, Mapoly0027s0006, Mapoly0027s0011, Mapoly0027s0016, Mapoly0027s0018, Mapoly0027s0019, Mapoly0027s0024, Mapoly0027s0034, Mapoly0027s0035, Mapoly0027s0036, Mapoly0027s0039, Mapoly0027s0040, Mapoly0027s0043, Mapoly0027s0047, Mapoly0027s0048, Mapoly0027s0051, Mapoly0027s0070, Mapoly0027s0071, Mapoly0027s0111, Mapoly0027s0113, Mapoly0027s0117,
Mapoly0027s0119, Mapoly0027s0120, Mapoly0027s0129, Mapoly0027s0141, Mapoly0027s0143, Mapoly0027s0145, Mapoly0027s0150, Mapoly0027s0153, Mapoly0027s0156, Mapoly0027s0166, Mapoly0027s0173, Mapoly0028s0005, Mapoly0028s0022, Mapoly0028s0038, Mapoly0028s0058, Mapoly0028s0060, Mapoly0028s0062, Mapoly0028s0069, Mapoly0028s0071, Mapoly0028s0106, Mapoly0028s0111, Mapoly0028s0117, Mapoly0028s0118, Mapoly0028s0119, Mapoly0028s0133,
Mapoly0028s0142, Mapoly0028s0145, Mapoly0029s0002, Mapoly0029s0003, Mapoly0029s0005, Mapoly0029s0009, Mapoly0029s0014, Mapoly0029s0017, Mapoly0029s0022, Mapoly0029s0039, Mapoly0029s0053, Mapoly0029s0054, Mapoly0029s0056, Mapoly0029s0060, Mapoly0029s0063, Mapoly0029s0064, Mapoly0029s0068, Mapoly0029s0070, Mapoly0029s0081, Mapoly0029s0090, Mapoly0029s0095, Mapoly0029s0105, Mapoly0029s0129, Mapoly0029s0133, Mapoly0029s0145,
Mapoly0029s0153, Mapoly0030s0016, Mapoly0030s0019, Mapoly0030s0022, Mapoly0030s0026, Mapoly0030s0030, Mapoly0030s0043, Mapoly0030s0052, Mapoly0030s0056, Mapoly0030s0057, Mapoly0030s0060, Mapoly0030s0075, Mapoly0030s0086, Mapoly0030s0099, Mapoly0030s0103, Mapoly0030s0118, Mapoly0030s0143, Mapoly0030s0154, Mapoly0030s0155, Mapoly0031s0021, Mapoly0031s0042, Mapoly0031s0044, Mapoly0031s0049, Mapoly0031s0068, Mapoly0031s0083,
Mapoly0031s0091, Mapoly0031s0099, Mapoly0031s0112, Mapoly0031s0114, Mapoly0031s0116, Mapoly0031s0118, Mapoly0031s0119, Mapoly0031s0121, Mapoly0031s0123, Mapoly0031s0124, Mapoly0031s0130, Mapoly0031s0131, Mapoly0031s0148, Mapoly0031s0151, Mapoly0031s0160, Mapoly0031s0177, Mapoly0031s0181, Mapoly0032s0010, Mapoly0032s0018, Mapoly0032s0028, Mapoly0032s0029, Mapoly0032s0039, Mapoly0032s0057, Mapoly0032s0064, Mapoly0032s0079,
Mapoly0032s0081, Mapoly0032s0082, Mapoly0032s0083, Mapoly0032s0084, Mapoly0032s0089, Mapoly0032s0095, Mapoly0032s0099, Mapoly0032s0103, Mapoly0032s0104, Mapoly0032s0109, Mapoly0032s0112, Mapoly0032s0152, Mapoly0032s0153, Mapoly0032s0169, Mapoly0033s0001, Mapoly0033s0004, Mapoly0033s0006, Mapoly0033s0010, Mapoly0033s0017, Mapoly0033s0018, Mapoly0033s0021, Mapoly0033s0028, Mapoly0033s0032, Mapoly0033s0037, Mapoly0033s0038,
Mapoly0033s0039, Mapoly0033s0055, Mapoly0033s0065, Mapoly0033s0071, Mapoly0033s0075, Mapoly0033s0083, Mapoly0033s0088, Mapoly0033s0090, Mapoly0033s0093, Mapoly0033s0095, Mapoly0033s0096, Mapoly0033s0097, Mapoly0033s0099, Mapoly0033s0104, Mapoly0033s0110, Mapoly0033s0111, Mapoly0033s0115, Mapoly0033s0117, Mapoly0033s0138, Mapoly0033s0155, Mapoly0033s0165, Mapoly0033s0171, Mapoly0034s0008, Mapoly0034s0016, Mapoly0034s0017,
Mapoly0034s0019, Mapoly0034s0028, Mapoly0034s0030, Mapoly0034s0043, Mapoly0034s0045, Mapoly0034s0053, Mapoly0034s0062, Mapoly0034s0076, Mapoly0034s0091, Mapoly0034s0099, Mapoly0034s0112, Mapoly0034s0113, Mapoly0034s0120, Mapoly0034s0128, Mapoly0034s0134, Mapoly0035s0020, Mapoly0035s0030, Mapoly0035s0047, Mapoly0035s0048, Mapoly0035s0049, Mapoly0035s0051, Mapoly0035s0054, Mapoly0035s0063, Mapoly0035s0095, Mapoly0035s0097,
Mapoly0035s0103, Mapoly0035s0104, Mapoly0035s0105, Mapoly0035s0106, Mapoly0035s0107, Mapoly0035s0108, Mapoly0035s0123, Mapoly0035s0126, Mapoly0036s0008, Mapoly0036s0016, Mapoly0036s0017, Mapoly0036s0039, Mapoly0036s0040, Mapoly0036s0046, Mapoly0036s0073, Mapoly0036s0075, Mapoly0036s0080, Mapoly0036s0081, Mapoly0036s0083, Mapoly0036s0086, Mapoly0036s0092, Mapoly0036s0093, Mapoly0036s0098, Mapoly0036s0105, Mapoly0036s0106,
Mapoly0036s0107, Mapoly0036s0114, Mapoly0036s0115, Mapoly0036s0118, Mapoly0036s0126, Mapoly0036s0131, Mapoly0036s0133, Mapoly0036s0143, Mapoly0036s0146, Mapoly0036s0148, Mapoly0036s0149, Mapoly0036s0156, Mapoly0037s0010, Mapoly0037s0017, Mapoly0037s0027, Mapoly0037s0029, Mapoly0037s0031, Mapoly0037s0032, Mapoly0037s0045, Mapoly0037s0074, Mapoly0037s0080, Mapoly0037s0081, Mapoly0037s0091, Mapoly0037s0093, Mapoly0037s0104,
Mapoly0037s0107, Mapoly0037s0108, Mapoly0037s0112, Mapoly0037s0121, Mapoly0037s0126, Mapoly0037s0127, Mapoly0037s0130, Mapoly0037s0137, Mapoly0038s0034, Mapoly0038s0035, Mapoly0038s0051, Mapoly0038s0058, Mapoly0038s0064, Mapoly0038s0075, Mapoly0038s0080, Mapoly0038s0082, Mapoly0038s0093, Mapoly0038s0101, Mapoly0038s0106, Mapoly0039s0032, Mapoly0039s0050, Mapoly0039s0070, Mapoly0039s0079, Mapoly0039s0098, Mapoly0039s0100,
Mapoly0039s0102, Mapoly0039s0107, Mapoly0039s0109, Mapoly0039s0116, Mapoly0039s0117, Mapoly0039s0118, Mapoly0039s0119, Mapoly0040s0007, Mapoly0040s0014, Mapoly0040s0022, Mapoly0040s0030, Mapoly0040s0035, Mapoly0040s0044, Mapoly0040s0047, Mapoly0040s0055, Mapoly0040s0075, Mapoly0040s0095, Mapoly0040s0100, Mapoly0040s0109, Mapoly0040s0112, Mapoly0040s0115, Mapoly0040s0118, Mapoly0040s0123, Mapoly0040s0127, Mapoly0040s0128,
Mapoly0040s0131, Mapoly0040s0132, Mapoly0041s0002, Mapoly0041s0005, Mapoly0041s0012, Mapoly0041s0026, Mapoly0041s0035, Mapoly0041s0074, Mapoly0041s0082, Mapoly0041s0087, Mapoly0041s0089, Mapoly0041s0092, Mapoly0041s0099, Mapoly0041s0119, Mapoly0041s0123, Mapoly0041s0128, Mapoly0041s0131, Mapoly0041s0132, Mapoly0041s0147, Mapoly0042s0002, Mapoly0042s0006, Mapoly0042s0008, Mapoly0042s0011, Mapoly0042s0022, Mapoly0042s0032,
Mapoly0042s0041, Mapoly0042s0043, Mapoly0042s0061, Mapoly0042s0083, Mapoly0042s0084, Mapoly0042s0087, Mapoly0042s0088, Mapoly0042s0089, Mapoly0042s0099, Mapoly0042s0117, Mapoly0042s0120, Mapoly0042s0121, Mapoly0042s0123, Mapoly0042s0125, Mapoly0043s0001, Mapoly0043s0009, Mapoly0043s0010, Mapoly0043s0011, Mapoly0043s0018, Mapoly0043s0019, Mapoly0043s0057, Mapoly0043s0058, Mapoly0043s0080, Mapoly0043s0092, Mapoly0043s0095,
Mapoly0043s0096, Mapoly0043s0101, Mapoly0043s0102, Mapoly0043s0113, Mapoly0043s0114, Mapoly0043s0116, Mapoly0043s0120, Mapoly0043s0124, Mapoly0043s0143, Mapoly0044s0001, Mapoly0044s0002, Mapoly0044s0006, Mapoly0044s0008, Mapoly0044s0014, Mapoly0044s0025, Mapoly0044s0032, Mapoly0044s0033, Mapoly0044s0043, Mapoly0044s0045, Mapoly0044s0051, Mapoly0044s0052, Mapoly0044s0055, Mapoly0044s0086, Mapoly0044s0087, Mapoly0044s0090,
Mapoly0044s0091, Mapoly0044s0096, Mapoly0045s0009, Mapoly0045s0015, Mapoly0045s0020, Mapoly0045s0030, Mapoly0045s0042, Mapoly0045s0055, Mapoly0045s0092, Mapoly0045s0097, Mapoly0045s0098, Mapoly0045s0101, Mapoly0045s0122, Mapoly0045s0123, Mapoly0045s0147, Mapoly0045s0148, Mapoly0046s0010, Mapoly0046s0024, Mapoly0046s0038, Mapoly0046s0039, Mapoly0046s0052, Mapoly0046s0061, Mapoly0046s0066, Mapoly0046s0074, Mapoly0046s0085,
Mapoly0046s0087, Mapoly0046s0097, Mapoly0046s0108, Mapoly0046s0111, Mapoly0046s0113, Mapoly0046s0121, Mapoly0047s0020, Mapoly0047s0021, Mapoly0047s0025, Mapoly0047s0031, Mapoly0047s0033, Mapoly0047s0034, Mapoly0047s0045, Mapoly0047s0054, Mapoly0047s0076, Mapoly0047s0085, Mapoly0047s0091, Mapoly0047s0117, Mapoly0047s0118, Mapoly0047s0119, Mapoly0047s0126, Mapoly0047s0131, Mapoly0047s0132, Mapoly0047s0135, Mapoly0048s0007,
Mapoly0048s0009, Mapoly0048s0011, Mapoly0048s0013, Mapoly0048s0021, Mapoly0048s0034, Mapoly0048s0054, Mapoly0048s0062, Mapoly0048s0082, Mapoly0048s0098, Mapoly0048s0103, Mapoly0049s0010, Mapoly0049s0025, Mapoly0049s0028, Mapoly0049s0030, Mapoly0049s0051, Mapoly0049s0053, Mapoly0049s0067, Mapoly0049s0073, Mapoly0049s0075, Mapoly0049s0082, Mapoly0049s0083, Mapoly0049s0086, Mapoly0049s0105, Mapoly0049s0108, Mapoly0049s0109,
Mapoly0049s0110, Mapoly0049s0118, Mapoly0049s0125, Mapoly0049s0127, Mapoly0049s0131, Mapoly0049s0132, Mapoly0050s0006, Mapoly0050s0015, Mapoly0050s0044, Mapoly0050s0046, Mapoly0050s0086, Mapoly0050s0091, Mapoly0050s0100, Mapoly0050s0106, Mapoly0050s0108, Mapoly0050s0110, Mapoly0050s0113, Mapoly0050s0116, Mapoly0050s0119, Mapoly0050s0120, Mapoly0050s0126, Mapoly0051s0001, Mapoly0051s0003, Mapoly0051s0012, Mapoly0051s0015,
Mapoly0051s0024, Mapoly0051s0027, Mapoly0051s0028, Mapoly0051s0036, Mapoly0051s0040, Mapoly0051s0061, Mapoly0051s0062, Mapoly0051s0067, Mapoly0051s0074, Mapoly0051s0076, Mapoly0051s0078, Mapoly0051s0079, Mapoly0051s0083, Mapoly0051s0090, Mapoly0051s0091, Mapoly0051s0092, Mapoly0051s0093, Mapoly0051s0098, Mapoly0051s0102, Mapoly0051s0103, Mapoly0051s0105, Mapoly0052s0010, Mapoly0052s0013, Mapoly0052s0040, Mapoly0052s0042,
Mapoly0052s0047, Mapoly0052s0050, Mapoly0052s0058, Mapoly0052s0065, Mapoly0052s0070, Mapoly0052s0072, Mapoly0052s0073, Mapoly0052s0086, Mapoly0052s0098, Mapoly0052s0100, Mapoly0052s0102, Mapoly0052s0117, Mapoly0053s0001, Mapoly0053s0013, Mapoly0053s0023, Mapoly0053s0045, Mapoly0053s0060, Mapoly0053s0062, Mapoly0053s0075, Mapoly0053s0084, Mapoly0053s0090, Mapoly0053s0095, Mapoly0054s0001, Mapoly0054s0019, Mapoly0054s0024
